NADH dehydrogenase in Thermocoleostomius sinensis A174

Genome GCF_026802175.1 (Cyanobacteriota); 12 of 15 orthologous groups present.

- NuoB, NADH:ubiquinone oxidoreductase 20 kD subunit (chain B) or related Fe-S oxidoreductase (COG0377; EC 7.1.1.2): OXH18_RS21390 (WP_268609494.1, 242 aa)
  a ubiquinone + NADH + 5 H(+)(in) = a ubiquinol + NAD(+) + 4 H(+)(out)
- NuoD, NADH:ubiquinone oxidoreductase 49 kD subunit (chain D) (COG0649; EC 7.1.1.2): OXH18_RS14260 (WP_268607764.1, 395 aa)
  a ubiquinone + NADH + 5 H(+)(in) = a ubiquinol + NAD(+) + 4 H(+)(out)
- NuoK, NADH:ubiquinone oxidoreductase subunit 11 or 4L (chain K) (COG0713; EC 7.1.1.2): OXH18_RS14305 (WP_268607772.1, 101 aa)
  a ubiquinone + NADH + 5 H(+)(in) = a ubiquinol + NAD(+) + 4 H(+)(out)
- NuoA, NADH:ubiquinone oxidoreductase subunit 3 (chain A) (COG0838; EC 7.1.1.2): OXH18_RS21385 (WP_268609493.1, 120 aa)
  a ubiquinone + NADH + 5 H(+)(in) = a ubiquinol + NAD(+) + 4 H(+)(out)
- NuoJ, NADH:ubiquinone oxidoreductase subunit 6 (chain J) (COG0839; EC 7.1.1.2): OXH18_RS14300 (WP_268607771.1, 206 aa)
  a ubiquinone + NADH + 5 H(+)(in) = a ubiquinol + NAD(+) + 4 H(+)(out)
- NuoC, NADH:ubiquinone oxidoreductase 27 kD subunit (chain C) (COG0852; EC 7.1.1.2): OXH18_RS21395 (WP_268609495.1, 178 aa)
  a ubiquinone + NADH + 5 H(+)(in) = a ubiquinol + NAD(+) + 4 H(+)(out)
- NuoH, NADH:ubiquinone oxidoreductase subunit 1 (chain H) (COG1005; EC 7.1.1.2): OXH18_RS14290 (WP_268607770.1, 372 aa)
  a ubiquinone + NADH + 5 H(+)(in) = a ubiquinol + NAD(+) + 4 H(+)(out)
- NuoN, NADH:ubiquinone oxidoreductase subunit 2 (chain N) (COG1007; EC 7.1.1.2): OXH18_RS14155 (WP_268607740.1, 527 aa)
  a ubiquinone + NADH + 5 H(+)(in) = a ubiquinol + NAD(+) + 4 H(+)(out)
- NuoM, NADH:ubiquinone oxidoreductase subunit 4 (chain M) (COG1008; EC 7.1.1.2): OXH18_RS10025 (WP_268612564.1, 515 aa), OXH18_RS19765 (WP_268613220.1, 533 aa), OXH18_RS23240 (WP_268609889.1, 528 aa), OXH18_RS24035 (WP_268610057.1, 503 aa)
  a ubiquinone + NADH + 5 H(+)(in) = a ubiquinol + NAD(+) + 4 H(+)(out)
- NuoL, Membrane H+-translocase/NADH:ubiquinone oxidoreductase subunit 5 (chain L)/Multisubunit Na+/H+ antiporter, MnhA subunit (COG1009; EC 7.1.1.2): OXH18_RS10020 (WP_268612562.1, 622 aa), OXH18_RS23245 (WP_268609890.1, 690 aa), OXH18_RS24040 (WP_268610059.1, 614 aa)
  a ubiquinone + NADH + 5 H(+)(in) = a ubiquinol + NAD(+) + 4 H(+)(out)
- NuoI, Formate hydrogenlyase subunit 6/NADH:ubiquinone oxidoreductase 23 kD subunit (chain I) (COG1143; EC 7.1.1.2): OXH18_RS08090 (WP_106175432.1, 74 aa), OXH18_RS14295 (WP_268613187.1, 198 aa), OXH18_RS14625 (WP_268607832.1, 127 aa)
  a ubiquinone + NADH + 5 H(+)(in) = a ubiquinol + NAD(+) + 4 H(+)(out)
- NuoE, NADH:ubiquinone oxidoreductase 24 kD subunit (chain E) (COG1905; EC 7.1.1.2): OXH18_RS06390 (WP_268611620.1, 218 aa)
  a ubiquinone + NADH + 5 H(+)(in) = a ubiquinol + NAD(+) + 4 H(+)(out)
Not found in this genome: NuoG (COG1034), NuoF (COG1894), NDUFA12 (COG3761)
